Nutrient uptake > nitrogen assimilation > nitrate assimilation > nitrate reductase
Marchantia polymorpha, MapMan bin assignment (PLAZA 5.0)

Identifier: 25.1.3.1
Parent bin: Nutrient uptake > nitrogen assimilation > nitrate assimilation

Genes assigned to this bin (2):
- Mapoly0086s0054
- Mapoly0023s0052
